Alpha-ribazole biosynthesis in Liberibacter crescens BT-1

Class: Nucleoside biosynthesis. Proteins placed by automatic annotation (unreviewed entries).

Sub-pathway: alpha-ribazole from 5,6-dimethylbenzimidazole
Step 1 of 2: nicotinate-nucleotide--dimethylbenzimidazole phosphoribosyltransferase (EC 2.4.2.21). Genes: B488_12550 (L0EWB0)
  5,6-dimethylbenzimidazole + nicotinate beta-D-ribonucleotide = alpha-ribazole 5'-phosphate + nicotinate + H(+) [RHEA:11196]
